Lipoprotein biosynthesis (diacylglyceryl transfer) in Amnibacterium flavum

Class: Protein modification. Proteins placed by automatic annotation (unreviewed entries).

Member: phosphatidylglycerol--prolipoprotein diacylglyceryl transferase (EC 2.5.1.145). Genes: lgt (DDQ50_11720, A0A2V1HPY1)
  L-cysteinyl-[prolipoprotein] + a 1,2-diacyl-sn-glycero-3-phospho-(1'-sn-glycerol) = an S-1,2-diacyl-sn-glyceryl-L-cysteinyl-[prolipoprotein] + sn-glycerol 1-phosphate + H(+) [RHEA:56712]
